Pathway: Glycerophospholipid metabolism - Pseudoduganella albidiflava
KEGG pathway mali00564
Organism: Pseudoduganella albidiflava (Prokaryotes > Bacteria > Betaproteobacteria > Pseudoduganella)
The steps and any description are KEGG's general ones. This genome's genes are matched to them by orthology.
Only part of this genome's gene assignments is listed here.
Class: Metabolism > Lipid metabolism

Phosphatidylethanolamine (PE) biosynthesis, PA => PS => PE (module M00093, complete in this genome):
1) Phosphatidate => CDP-diacylglycerol. Reaction R01799.
2) CDP-diacylglycerol => Phosphatidylserine. CDP-diacylglycerol + L-Serine <=> CMP + Phosphatidylserine (R01800, EC 2.7.8.8). Catalysed by CDP-diacylglycerol---serine O-phosphatidyltransferase: pssA (EYF70_06525), pssA (EYF70_30555).
3) Phosphatidylserine => Phosphatidylethanolamine. Phosphatidylserine <=> Phosphatidylethanolamine + CO2 (R02055, EC 4.1.1.65). Catalysed by phosphatidylserine decarboxylase: psd (EYF70_15545).

Further reactions:
* Phosphatidylcholine => 1-Acyl-sn-glycero-3-phosphocholine. Phosphatidylcholine + H2O <=> 1-Acyl-sn-glycero-3-phosphocholine + Fatty acid (R01315, EC 3.1.1.4). Catalysed by phospholipase A1/A2: EYF70_13145.
* Phosphatidylcholine => 2-Acyl-sn-glycero-3-phosphocholine. Phosphatidylcholine + H2O <=> 2-Acyl-sn-glycero-3-phosphocholine + Fatty acid (R01316, EC 3.1.1.32). Catalysed by phospholipase A1/A2: EYF70_13145.
* 1-Acyl-sn-glycerol 3-phosphate => Phosphatidate. Phosphatidate + CoA <=> 1-Acyl-sn-glycerol 3-phosphate + Acyl-CoA (R02241, EC 2.3.1.51). Catalysed by 1-acyl-sn-glycerol-3-phosphate acyltransferase: EYF70_02330.
* sn-Glycerol 3-phosphate => 1-Acyl-sn-glycerol 3-phosphate. Acyl phosphate + sn-Glycerol 3-phosphate <=> 1-Acyl-sn-glycerol 3-phosphate + Orthophosphate (R12241, EC 2.3.1.275). Catalysed by acyl phosphate:glycerol-3-phosphate acyltransferase: plsY (EYF70_02700).
* Phosphatidylserine => 2-Acyl-sn-glycero-3-phosphoserine. Phosphatidylserine + H2O <=> 2-Acyl-sn-glycero-3-phosphoserine + Fatty acid (R04034, EC 3.1.1.32). Catalysed by phospholipase A1/A2: EYF70_13145.
* Ethanolamine <=> Acetaldehyde. Ethanolamine <=> Acetaldehyde + Ammonia (R00749, EC 4.3.1.7). Catalysed by ethanolamine ammonia-lyase small subunit: EYF70_17080.
* Phosphatidylethanolamine => 1-Acyl-sn-glycero-3-phosphoethanolamine. Phosphatidylethanolamine + H2O <=> 1-Acyl-sn-glycero-3-phosphoethanolamine + Fatty acid (R02053, EC 3.1.1.4). Catalysed by phospholipase A1/A2: EYF70_13145.
* Phosphatidylethanolamine => 2-Acyl-sn-glycero-3-phosphoethanolamine. Phosphatidylethanolamine + H2O <=> 2-Acyl-sn-glycero-3-phosphoethanolamine + Fatty acid (R02054, EC 3.1.1.32). Catalysed by phospholipase A1/A2: EYF70_13145.
* CDP-diacylglycerol => Phosphatidylglycerophosphate. CDP-diacylglycerol + sn-Glycerol 3-phosphate <=> CMP + Phosphatidylglycerophosphate (R01801, EC 2.7.8.5). Catalysed by CDP-diacylglycerol---glycerol-3-phosphate 3-phosphatidyltransferase: pgsA (EYF70_07755).
* Phosphatidylglycerol => Cardiolipin. 2 Phosphatidylglycerol <=> Cardiolipin + Glycerol (R07390, EC 2.7.8.-). Catalysed by cardiolipin synthase A/B: cls (EYF70_19750), clsB (EYF70_26150).

Modules complete in this genome:
* Phosphatidylethanolamine (PE) biosynthesis, PA => PS => PE (M00093)
